MapMan bin: Carbohydrate metabolism > sucrose metabolism > biosynthesis > cytosolic phosphoglucose isomerase
Species: Carica papaya
Database: MapMan bin assignment (PLAZA 5.0)
Identifier: 3.1.2.4
Parent bin: Carbohydrate metabolism > sucrose metabolism > biosynthesis

Genes assigned to this bin (1):
- Cpa.g.sc36.68
